Coenzyme A biosynthesis in Malacoplasma penetrans HF-2

Class: Cofactor biosynthesis. Proteins placed by automatic annotation (unreviewed entries).

Sub-pathway: CoA from (R)-pantothenate
Step 5 of 5: dephospho-CoA kinase (EC 2.7.1.24). Genes: coaE (MYPE2010, Q8EWK2)
  3'-dephospho-CoA + ATP = ADP + CoA + H(+) [RHEA:18245]
